A KEGG organism pathway
Organism: Thiomicrorhabdus sediminis (Prokaryotes > Bacteria > other Gammaproteobacteria > Thiomicrorhabdus)
Genes are placed on KEGG's reference pathway by orthology. The organism may not use every step.

[Interactions and regulation (reference wiring, genes placed by orthology)]
- FE785_03180 [cheA]/FE785_07210 [cheA] activates FE785_00235 [cheY] group (FE785_00235 [cheY], FE785_06550 [cheY], FE785_07190 [cheY], FE785_07220 [cheY]), FE785_07170 [cheB] and FE785_05840 [cheV]/FE785_07535 [cheV] by phosphorylation.
- FE785_07170 [cheB] activates and inhibits FE785_00980 [mcp] group (FE785_00980 [mcp], FE785_01285 [mcp], FE785_01950 [mcp], FE785_01980 [mcp], FE785_01985 [mcp], FE785_03885 [mcp], FE785_04240 [mcp], FE785_05080 [mcp], FE785_06020 [mcp], FE785_06140 [mcp], FE785_07165 [mcp], FE785_07295 [mcp], FE785_07770 [mcp], FE785_08310 [mcp], FE785_09260 [mcp], FE785_10080 [mcp], FE785_10560 [mcp]) by demethylation.
- FE785_00980 [mcp] group activates the complex of FE785_04765 [cheW]/FE785_07185 [cheW]/FE785_07205 [cheW] + FE785_03180 [cheA]/FE785_07210 [cheA].
- FE785_00235 [cheY] group acts indirectly on the complex of fliN + fliM + fliG.
- The complex of fliN + fliM + fliG acts indirectly on the complex of motA group (motA, FE785_01935 [motA], FE785_04055 [motA], FE785_06210 [motA]) + motB group (motB, FE785_02020 [motB], FE785_04060 [motB], FE785_06205 [motB], FE785_07650 [motB]).
- cheD activates FE785_00980 [mcp] group.
- FE785_07175 [cheR] activates and inhibits FE785_00980 [mcp] group by methylation.
- FE785_07215 [cheZ] inhibits FE785_00235 [cheY] group by dephosphorylation.
- fliN inhibits FE785_00235 [cheY] group by dephosphorylation.

[Genes]
- FE785_00980: HAMP domain-containing protein [K03406]
- FE785_01285: HAMP domain-containing protein [K03406]
- FE785_01950: hypothetical protein [K03406]
- FE785_01980: hypothetical protein [K03406]
- FE785_01985: PAS domain-containing protein [K03406]
- FE785_03885: HAMP domain-containing protein [K03406]
- FE785_04240: PAS domain-containing protein [K03406]
- FE785_05080: HAMP domain-containing protein [K03406]
- FE785_06020: HAMP domain-containing protein [K03406]
- FE785_06140: methyl-accepting chemotaxis protein [K03406]
- FE785_07165: chemotaxis protein [K03406]
- FE785_07295: chemotaxis protein [K03406]
- FE785_07770: HAMP domain-containing protein [K03406]
- FE785_08310: methyl-accepting chemotaxis protein [K03406]
- FE785_09260: HAMP domain-containing protein [K03406]
- FE785_10080: HAMP domain-containing protein [K03406]
- FE785_10560: methyl-accepting chemotaxis protein [K03406]
- FE785_03180: chemotaxis protein CheA [K03407; EC 2.7.13.3]
- FE785_07210: chemotaxis protein CheA [K03407; EC 2.7.13.3]
- FE785_04765: purine-binding chemotaxis protein CheW [K03408]
- FE785_07185: purine-binding chemotaxis protein CheW [K03408]
- FE785_07205: chemotaxis protein CheW [K03408]
- FE785_00235: response regulator [K03413]
- FE785_06550: response regulator [K03413]
- FE785_07190: response regulator [K03413]
- FE785_07220: response regulator [K03413]
- FE785_07215: protein phosphatase CheZ [K03414]
- FE785_07170: chemotaxis response regulator protein-glutamate methylesterase [K03412; EC 3.1.1.61, 3.5.1.44]
- FE785_05840: chemotaxis protein CheV [K03415]
- FE785_07535: chemotaxis protein CheV [K03415]
- cheD (FE785_03175): chemoreceptor glutamine deamidase CheD [K03411; EC 3.5.1.44]
- FE785_07175: protein-glutamate O-methyltransferase CheR [K00575; EC 2.1.1.80]
- fliG (FE785_07320): flagellar motor switch protein FliG [K02410]
- fliM (FE785_07275): flagellar motor switch protein FliM [K02416]
- fliN (FE785_07270): flagellar motor switch protein FliN [K02417]
- FE785_01935: flagellar motor protein MotA [K02556]
- motA (FE785_02015): flagellar motor stator protein MotA [K02556]
- FE785_04055: biopolymer transporter ExbB [K02556]
- FE785_06210: biopolymer transporter ExbB [K02556]
- motA (FE785_07290): flagellar motor stator protein MotA [K02556]
- FE785_02020: cell envelope biogenesis protein OmpA [K02557]
- FE785_04060: cell envelope biogenesis protein OmpA [K02557]
- FE785_06205: cell envelope biogenesis protein OmpA [K02557]
- motB (FE785_07285): flagellar motor protein MotB [K02557]
- FE785_07650: cell envelope biogenesis protein OmpA [K02557]

Name of this pathway: Bacterial chemotaxis - Thiomicrorhabdus sediminis
KEGG pathway thig02030
Class: Cellular Processes > Cell motility

Chemotaxis is the process by which cells sense chemical gradients in their environment and then move towards more favorable conditions. In chemotaxis, events at the receptors control autophosphorylation of the CheA histidine kinase, and the phosphohistidine is the substrate for the response regulator CheY, which catalyzes the transfer of the phosphoryl group to a conserved aspartate. The resulting CheY-P can interact with the switch mechanism in the motor. This interaction causes a change in behavior, such as in direction or speed of rotation of flagella.
